A KEGG organism pathway
Organism: Desulfosporosinus orientis (Prokaryotes > Bacteria > Clostridia > Desulfosporosinus)
Derived from the reference map by orthology, which does not show that the pathway is active here.

## Reactions
Acetyl-CoA <=> Acetoacetyl-CoA. 2 Acetyl-CoA <=> CoA + Acetoacetyl-CoA (R00238, EC 2.3.1.9). Catalysed by acetyl-CoA C-acetyltransferase: Desor_2994, Desor_1182, Desor_1208, Desor_0836, Desor_0845, Desor_0857, Desor_1225, Desor_2528, Desor_2533, Desor_2981, Desor_2962, Desor_2975, Desor_2976, Desor_3047, Desor_2355, Desor_2568, Desor_4105, Desor_3913, Desor_3065.
Acetoacetyl-CoA + Acetyl-CoA => (S)-3-Hydroxy-3-methylglutaryl-CoA. (S)-3-Hydroxy-3-methylglutaryl-CoA + CoA <=> Acetyl-CoA + H2O + Acetoacetyl-CoA (R01978, EC 2.3.3.10). Catalysed by hydroxymethylglutaryl-CoA synthase: Desor_2961.
4-Aminobutanoate <=> Succinate semialdehyde. 4-Aminobutanoate + 2-Oxoglutarate <=> Succinate semialdehyde + L-Glutamate (R01648, EC 2.6.1.19). Catalysed by 4-aminobutyrate aminotransferase / (S)-3-amino-2-methylpropionate transaminase / 5-aminovalerate transaminase: Desor_3006.
Acetoacetyl-CoA <=> Acetoacetate. Acetoacetyl-CoA + Acetate <=> Acetoacetate + Acetyl-CoA (R01359, EC 2.8.3.8). Catalysed by acetate CoA/acetoacetate CoA-transferase alpha subunit: Desor_2352; acetate CoA/acetoacetate CoA-transferase beta subunit: Desor_2353.
Propan-2-ol <=> Acetone. Propan-2-ol + NAD+ <=> Acetone + NADH + H+ (R10703, EC 1.1.1.-). Catalysed by alcohol dehydrogenase: Desor_0854, Desor_2531, Desor_4223, Desor_0582.
Succinate <=> Fumarate. Quinone + Succinate <=> Hydroquinone + Fumarate (R02164, EC 1.3.5.1). Catalysed by succinate dehydrogenase flavoprotein subunit: Desor_1676, Desor_1691; succinate dehydrogenase iron-sulfur subunit: Desor_1677, Desor_1692; succinate dehydrogenase cytochrome b subunit: Desor_1675, Desor_1690.
Pyruvate => (S)-2-Acetolactate. (S)-2-Acetolactate + CO2 <=> 2 Pyruvate (R00226, EC 2.2.1.6). Catalysed by acetolactate synthase I/II/III large subunit: Desor_3545, Desor_4027; acetolactate synthase I/III small subunit: Desor_3544, Desor_4026.
(R)-Acetoin <=> (R,R)-Butane-2,3-diol. (R,R)-Butane-2,3-diol + NAD+ <=> (R)-Acetoin + NADH + H+ (R02946, EC 1.1.1.4). Catalysed by (R,R)-butanediol dehydrogenase / meso-butanediol dehydrogenase / diacetyl reductase: Desor_4335.
Diacetyl => (R)-Acetoin. (R)-Acetoin + NAD+ <=> Diacetyl + NADH + H+ (R02855, EC 1.1.1.303). Catalysed by (R,R)-butanediol dehydrogenase / meso-butanediol dehydrogenase / diacetyl reductase: Desor_4335.
Pyruvate => Acetyl-CoA. 2 Reduced ferredoxin + Acetyl-CoA + CO2 + 2 H+ <=> 2 Oxidized ferredoxin + Pyruvate + CoA (R01196, EC 1.2.7.1, 1.2.7.11). Catalysed by pyruvate ferredoxin oxidoreductase alpha subunit: Desor_4591; pyruvate ferredoxin oxidoreductase beta subunit: Desor_4590; pyruvate ferredoxin oxidoreductase delta subunit: Desor_4592; pyruvate ferredoxin oxidoreductase gamma subunit: Desor_4589; 2-oxoglutarate/2-oxoacid ferredoxin oxidoreductase subunit alpha: Desor_1056, Desor_1873, Desor_4062; 2-oxoglutarate/2-oxoacid ferredoxin oxidoreductase subunit beta: Desor_1057, Desor_1874, Desor_4061; pyruvate-ferredoxin/flavodoxin oxidoreductase: Desor_0023, Desor_4087.
Butanal => Butanoyl-CoA. Butanal + CoA + NAD+ <=> Butanoyl-CoA + NADH + H+ (R01172, EC 1.2.1.10). Catalysed by acetaldehyde dehydrogenase (acetylating): Desor_1912, Desor_5408, Desor_1634; acetaldehyde dehydrogenase: Desor_0612.
Butanoyl-CoA <=> Butanoylphosphate. Butanoyl-CoA + Orthophosphate <=> CoA + Butanoylphosphate (R01174, EC 2.3.1.19). Catalysed by phosphate butyryltransferase: Desor_1593.
Butanoyl-CoA => Crotonoyl-CoA. Butanoyl-CoA + FAD <=> FADH2 + Crotonoyl-CoA (R01175, EC 1.3.8.1). Catalysed by butyryl-CoA dehydrogenase: Desor_3088, Desor_3043, Desor_3914.
Butanoyl-CoA <=> Butanoic acid. Butanoyl-CoA + Acetate <=> Butanoic acid + Acetyl-CoA (R01179, EC 2.8.3.8). Catalysed by acetate CoA/acetoacetate CoA-transferase alpha subunit: Desor_2352; acetate CoA/acetoacetate CoA-transferase beta subunit: Desor_2353.
Butanoic acid <=> Butanoylphosphate. ATP + Butanoic acid <=> ADP + Butanoylphosphate (R01688, EC 2.7.2.7). Catalysed by butyrate kinase: Desor_1592, Desor_4406.
Crotonoyl-CoA <=> (S)-3-Hydroxybutanoyl-CoA. (S)-3-Hydroxybutanoyl-CoA <=> Crotonoyl-CoA + H2O (R03026, EC 4.2.1.150). Catalysed by short-chain-enoyl-CoA hydratase: Desor_1205, Desor_0840, Desor_0847, Desor_1223, Desor_2529, Desor_2979, Desor_2974, Desor_2988, Desor_2052, Desor_3064, Desor_3915, Desor_1769, Desor_0866.
(S)-3-Hydroxybutanoyl-CoA <=> Acetoacetyl-CoA. (S)-3-Hydroxybutanoyl-CoA + NAD+ <=> Acetoacetyl-CoA + NADH + H+ (R01975, EC 1.1.1.35). Catalysed by 3-hydroxyacyl-CoA dehydrogenase: Desor_0851, Desor_0873, Desor_1504.
(S)-3-Hydroxybutanoyl-CoA <=> Acetoacetyl-CoA. (S)-3-Hydroxybutanoyl-CoA + NADP+ <=> Acetoacetyl-CoA + NADPH + H+ (R01976, EC 1.1.1.157). Catalysed by 3-hydroxybutyryl-CoA dehydrogenase: Desor_1181, Desor_1209, Desor_1224, Desor_1756, Desor_1768, Desor_2354, Desor_2566, Desor_2978, Desor_2960, Desor_2973, Desor_3916, Desor_3063, Desor_2540, Desor_0835, Desor_0842, Desor_0843, Desor_0849, Desor_0869.
(R)-3-Hydroxybutanoyl-CoA <=> Crotonoyl-CoA. (R)-3-Hydroxybutanoyl-CoA <=> Crotonoyl-CoA + H2O (R03027, EC 4.2.1.55). Catalysed by 3-hydroxybutyryl-CoA dehydratase: Desor_3049.
Vinylacetyl-CoA <=> Crotonoyl-CoA (R03031, EC 5.3.3.3). Catalysed by 4-hydroxybutyryl-CoA dehydratase / vinylacetyl-CoA-Delta-isomerase: Desor_0848, Desor_0856, Desor_0867, Desor_2541, Desor_3713.
2-Hydroxyglutarate <=> 2-Hydroxyglutaryl-CoA. Acetyl-CoA + 2-Hydroxyglutarate <=> Acetate + 2-Hydroxyglutaryl-CoA (R04000, EC 2.8.3.12). Catalysed by glutaconate CoA-transferase, subunit A: Desor_1184, Desor_4103, Desor_4218; glutaconate CoA-transferase, subunit B: Desor_1185, Desor_4102, Desor_4217.
Glutaconyl-1-CoA => Crotonoyl-CoA. Glutaconyl-1-CoA <=> Crotonoyl-CoA + CO2 (R03028, EC 7.2.4.5). Catalysed by glutaconyl-CoA decarboxylase subunit alpha: Desor_1195, Desor_1197, Desor_1189; carboxybiotin decarboxylase: Desor_4457, Desor_1200, Desor_1187, Desor_1193; glutaconyl-CoA/methylmalonyl-CoA decarboxylase subunit gamma: Desor_4458, Desor_3037.
4-Hydroxybutyryl-CoA <=> Crotonoyl-CoA. 4-Hydroxybutyryl-CoA <=> Crotonoyl-CoA + H2O (R10782, EC 4.2.1.120). Catalysed by 4-hydroxybutyryl-CoA dehydratase / vinylacetyl-CoA-Delta-isomerase: Desor_0848, Desor_0856, Desor_0867, Desor_2541, Desor_3713.
meso-2,3-Butanediol <=> (S)-Acetoin. meso-2,3-Butanediol + NAD+ <=> (S)-Acetoin + NADH + H+ (R10504, EC 1.1.1.-). Catalysed by (R,R)-butanediol dehydrogenase / meso-butanediol dehydrogenase / diacetyl reductase: Desor_4335.

This pathway is Butanoate metabolism - Desulfosporosinus orientis.
KEGG pathway dor00650
Class: Metabolism > Carbohydrate metabolism
